L-asparagine biosynthesis in Sus scrofa

Class: Amino-acid biosynthesis. Proteins placed by automatic annotation (unreviewed entries).

Sub-pathway: L-asparagine from L-aspartate (L-Gln route)
Step 1 of 1: asparagine synthase (glutamine-hydrolyzing) (EC 6.3.5.4). Genes: ASNS (D0G0C6)
  L-aspartate + L-glutamine + ATP + H2O = L-asparagine + L-glutamate + AMP + diphosphate + H(+) [RHEA:12228]
